# RNA biosynthesis > transcriptional regulation > transcription factor (MADS/AGL)

Organism: Arabidopsis thaliana
Source: MapMan bin assignment (MapMan store resource 532)

Genes assigned to this bin (109):
AGL28, AGL17, AGL99, AGL30, AT5G27810, AGL56, AGL89, AGL42, AGL83, AGL80, AGL72, AGL105, STK, AT1G33070, AGL24, AGL62, AGL29, AGL20, AP1, AGL43, MAF4, FLC, AT5G38620, AGL76, AGL82,
CAL, AGL18, AG, SEP2, TT16, AGL33, AGL16, AGL87, AGL59, AGL102, AT1G17310, PHE1, AGL98, AT5G49420, AT1G48150, AGL34, AT5G26630, AGL50, AGL6, PI, AT5G27944, SHP2, SHP1, AGL92, AGL36,
AGL14, AGL48, AGL67, AT1G72350, GOA, SEP4, AGL53, AGL52, MAF5, AGL101, AGL91, AGL94, SEP3, AGL44, AGL31, AGL19, AGL77, AGL23, AGL66, AGL79, AGL81, AGL75, AGL78, AGL61, AGL21,
AT3G05860, AGL39, MAF1, AGL15, AGL13, AGL8, AGL46, SEP1, AGL54, AGL104, AGL96, AGL85, AT4G37435, AGL93, AGL71, AP3, AGL58, AGL51, AGL49, AGL103, AT5G55690, AGL38, AGL57, AT5G26865, AT4G36590,
AGL86, AGL12, AGL65, AGL97, SVP, AGL64, AGL55, MAF3, AGL90

Identifier: 15.5.14
Parent bin: RNA biosynthesis > transcriptional regulation
